Organism: Spirodela polyrhiza
Source: MapMan bin assignment (PLAZA 5.0)

Genes assigned to this bin (1):
- Spipo6G0045400

MapMan bin: Chromatin organisation > nucleosome remodeling > ISWI chromatin remodeling complexes > shared ATPase component (CHR11/CHR17)
Identifier: 12.4.2.1
Parent bin: Chromatin organisation > nucleosome remodeling > ISWI chromatin remodeling complexes
